GDP-L-fucose biosynthesis via de novo pathway in Andreesenia angusta

Class: Nucleotide-sugar biosynthesis. Proteins placed by automatic annotation (unreviewed entries).

Sub-pathway: GDP-L-fucose from GDP-alpha-D-mannose
Step 2 of 2: GDP-L-fucose synthase (EC 1.1.1.271). Genes: fcl (EUAN_16430, A0A1S1V689)
  GDP-beta-L-fucose + NADP(+) = GDP-4-dehydro-alpha-D-rhamnose + NADPH + H(+) [RHEA:18885]
